Purine nucleoside salvage in Pedobacter frigiditerrae

Class: Purine metabolism. Proteins placed by automatic annotation (unreviewed entries).

Other members. Genes: EZ428_20735 (A0A4R0MN14)
